Cholesterol metabolism in Kluyvera cryocrescens NBRC 102467
Subsystem of AGORA2 Kluyvera cryocrescens NBRC 102467, a genome-scale metabolic model of Kluyvera cryocrescens NBRC 102467, version 2.01. It holds 4 reactions and 3 genes.
Reactions are grouped by the subsystem they have in other AGORA2 strains.

reaction | equation | compartment | EC | gene rule | PMID
Dimethylallyltranstransferase | Dimethylallyl diphosphate + Isopentenyl diphosphate => Geranyl diphosphate + Diphosphate | cytoplasm | 2.5.1.1 | unknown genes and ispA [KCR01S_RS08725] and ispB [KCR01S_RS07345] | -
Geranyltranstransferase | Geranyl diphosphate + Isopentenyl diphosphate => Farnesyl diphosphate + Diphosphate | cytoplasm | 2.5.1.10 | ispA [KCR01S_RS08725] and ispB [KCR01S_RS07345] and unknown genes | -
Farnesyltranstransferase | Farnesyl diphosphate + Isopentenyl diphosphate => 2-trans,6-trans,10-trans-geranylgeranyl diphosphate(3-) + Diphosphate | cytoplasm | 2.5.1.29 | ispB [KCR01S_RS07345] | -
Farnesyltranstransferase (Trans, Trans, Cis-Geranylgeranyl Diphosphate-Generating) | Farnesyl diphosphate + Isopentenyl diphosphate => Diphosphate + trans,trans,cis-Geranylgeranyl diphosphate | cytoplasm | 2.5.1.- | ispU [KCR01S_RS09480] | -

Genes: ispA, ispB, ispU